Organism: Massilia arenae. Proteins placed by automatic annotation (unreviewed entries).

Other members. Genes: acpP (FVD38_07335, A0A5C7G5X8)

Pathway: KDO(2)-lipid A biosynthesis (glycolipid biosynthesis) in Massilia arenae.
